MapMan bin: RNA biosynthesis > transcriptional regulation > transcription factor (GeBP)
Species: Cardamine hirsuta
Database: MapMan bin assignment (PLAZA 5.0)
Identifier: 15.5.28
Parent bin: RNA biosynthesis > transcriptional regulation

Genes assigned to this bin (14):
CARHR011790, CARHR045900, CARHR050610, CARHR079210, CARHR082420, CARHR115600, CARHR128180, CARHR174860, CARHR184980, CARHR199060, CARHR216020, CARHR219220, CARHR232610, CARHR261640
